MapMan bin: Protein modification > phosphorylation > TKL protein kinase superfamily > protein kinase (LRR-XV)
Species: Chenopodium quinoa
Database: MapMan bin assignment (PLAZA 5.0)
Identifier: 18.4.1.15
Parent bin: Protein modification > phosphorylation > TKL protein kinase superfamily

Genes assigned to this bin (9):
AUR62007913, LOC110740242, LOC110705527, AUR62037817, LOC110705525, AUR62017437, AUR62003095, AUR62009227, AUR62040226
